Pentose phosphate pathway in Achromobacter spanius

Class: Carbohydrate degradation. Proteins placed by automatic annotation (unreviewed entries).

Sub-pathway: D-ribose 5-phosphate from D-ribulose 5-phosphate (non-oxidative stage)
Step 1 of 1: ribose-5-phosphate isomerase (EC 5.3.1.6). Genes: rpiA (CLM73_08550, A0A2S0I549)
  aldehydo-D-ribose 5-phosphate = D-ribulose 5-phosphate [RHEA:14657]

Sub-pathway: D-glyceraldehyde 3-phosphate and beta-D-fructose 6-phosphate from D-ribose 5-phosphate and D-xylulose 5-phosphate (non-oxidative stage)
Step 2 of 3: transaldolase (EC 2.2.1.2). Genes: tal (CLM73_21275, A0A2S0IBS6)
  D-sedoheptulose 7-phosphate + D-glyceraldehyde 3-phosphate = D-erythrose 4-phosphate + beta-D-fructose 6-phosphate [RHEA:17053]
